Trehalose degradation II

Organism: Rosa chinensis
Source: Plant Reactome R-RCH-1119601; GO: trehalose catabolic process (GO:0005993)

Inferred computationally, by protein orthology, from the curated rice pathway; names of forms and residue numbers follow that pathway's proteins.

Part of: Carbohydrate metabolism

Steps in order:

(1) alpha,alpha-trehalase
Inputs: H2O + alpha,alpha'-trehalose
Outputs: 2 beta-D-glucose
Location: cytosol
Catalyst: LOC112179968, alpha,alpha-trehalase activity (EC 3.2.1.28)
Where:
  beta-D-glucose = D-glucopyranose
Leads to: step 2

(2) Glucokinase
Inputs: beta-D-glucose + ATP
Outputs: beta-D-glucose-6-phosphate + ADP + H+
Location: cytosol
Catalyst: LOC112174711, glucokinase activity (EC 2.7.1.2)

Genes (2): LOC112174711, LOC112179968